Valine, leucine, and isoleucine metabolism in Saccharopolyspora flava DSM 44771
Subsystem of EMBL GEMs Saccharopolyspora flava DSM 44771, a genome-scale metabolic model of Saccharopolyspora flava DSM 44771. It holds 18 reactions and 27 genes.
The model file names no subsystems; reactions are grouped by the subsystem or pathway that their identifiers have in BiGG, VMH, KEGG or MetaCyc, so a group may be only a fragment of its pathway.

reaction | equation | compartment | EC | gene rule | PMID
3-hydroxyisobutyryl-CoA hydrolase | H2O + (S)-3-Hydroxyisobutyryl-CoA → Coenzyme A + H+ + 3-Hydroxy-2-methylpropanoate | cytosol | 3.1.2.4 | - | -
3-hydroxyisobutyrate dehydrogenase | Nicotinamide adenine dinucleotide + 3-Hydroxy-2-methylpropanoate → H+ + Nicotinamide adenine dinucleotide - reduced + (S)-Methylmalonate semialdehyde | cytosol | 1.1.1.35 | WP_093421038.1 | -
Acyl CoA dehydrogenase  isobutyryl CoA | O2 + 2 Isobutyryl-CoA → 2 H2O + 2 2-Methylprop-2-enoyl-CoA | cytosol | 1.3.99.2 | WP_093414429.1 or WP_093416958.1 or WP_093418035.1 | -
Dihydroxy-acid dehydratase (2,3-dihydroxy-3-methylbutanoate) | (R)-2,3-Dihydroxy-3-methylbutanoate → 3-Methyl-2-oxobutanoate + H2O | cytosol | 4.2.1.9 | WP_093413171.1 or WP_093413448.1 or WP_093413494.1 or WP_093415707.1 | -
2-isopropylmalate synthase | 3-Methyl-2-oxobutanoate + Acetyl-CoA + H2O → 3-Carboxy-3-hydroxy-4-methylpentanoate + Coenzyme A + H+ | cytosol | 2.3.3.13 | WP_093413482.1 or WP_093422939.1 | -
2-isopropylmalate hydratase | 2-Isopropylmaleate + H2O ⇌ 3-Carboxy-3-hydroxy-4-methylpentanoate | cytosol | 4.2.1.33 | WP_093413471.1 and WP_093413473.1 | -
Valine transaminase | 2-Oxoglutarate + L-Valine ⇌ 3-Methyl-2-oxobutanoate + L-Glutamate | cytosol | 2.6.1.6 | WP_093416818.1 | -
Valine-pyruvate aminotransferase | 3-Methyl-2-oxobutanoate + L-Alanine → Pyruvate + L-Valine | cytosol | 2.6.1.66 | WP_093420707.1 | -
2-aceto-2-hydroxybutanoate synthase | 2-Oxobutanoate + H+ + Pyruvate → (S)-2-Aceto-2-hydroxybutanoate + CO2 | cytosol | 2.2.1.6 | WP_093413446.1 | -
Ketol-acid reductoisomerase (2-Acetolactate) | (S)-2-Aceto-2-hydroxybutanoate + H+ + Nicotinamide adenine dinucleotide phosphate - reduced ⇌ (R)-2,3-Dihydroxy-3-methylpentanoate + Nicotinamide adenine dinucleotide phosphate | cytosol | 1.1.1.86 | WP_093413488.1 | -
Dihydroxy-acid dehydratase (2,3-dihydroxy-3-methylpentanoate) | (R)-2,3-Dihydroxy-3-methylpentanoate → (S)-3-Methyl-2-oxopentanoate + H2O | cytosol | 4.2.1.9 | WP_093413171.1 or WP_093413448.1 or WP_093413494.1 or WP_093415707.1 | -
Isoleucine transaminase | 2-Oxoglutarate + L-Isoleucine ⇌ (S)-3-Methyl-2-oxopentanoate + L-Glutamate | cytosol | 2.6.1.42 | WP_093416818.1 | -
Leucine transaminase | 2-Oxoglutarate + L-Leucine ⇌ 4-Methyl-2-oxopentanoate + L-Glutamate | cytosol | 2.6.1.67 | WP_093416818.1 | -
Acetolactate synthase | H+ + 2 Pyruvate → (S)-2-Acetolactate + CO2 | cytosol | 2.2.1.6 | WP_093413446.1 or WP_093422166.1 or (WP_093413489.1 and WP_093413491.1) or (WP_093413489.1 and WP_093418502.1) or (WP_093413489.1 and WP_093423544.1) | -
3-isopropylmalate dehydrogenase | 3-Carboxy-2-hydroxy-4-methylpentanoate + Nicotinamide adenine dinucleotide → 3-Carboxy-4-methyl-2-oxopentanoate + H+ + Nicotinamide adenine dinucleotide - reduced | cytosol | 1.1.1.85 | WP_093413483.1 or WP_093421322.1 | -
2-Oxo-4-methyl-3-carboxypentanoate decarboxylation | 3-Carboxy-4-methyl-2-oxopentanoate + H+ → 4-Methyl-2-oxopentanoate + CO2 | cytosol | 1.1.1.85 | none (spontaneous) | -
3-isopropylmalate dehydratase | 3-Carboxy-2-hydroxy-4-methylpentanoate ⇌ 2-Isopropylmaleate + H2O | cytosol | 4.2.1.33 | WP_093413471.1 and WP_093413473.1 | -
L-threonine deaminase | L-Threonine → 2-Oxobutanoate + Ammonium | cytosol | 4.3.1.19 | WP_093415154.1 or WP_093415608.1 or WP_093418480.1 or WP_093419222.1 | -

Genes: WP_093413446.1, WP_093422166.1, WP_093413489.1, WP_093413491.1, WP_093418502.1, WP_093423544.1, WP_093414429.1, WP_093416958.1, WP_093418035.1, WP_093413171.1, WP_093413448.1, WP_093413494.1, WP_093415707.1, WP_093421038.1, WP_093416818.1, WP_093413483.1, WP_093421322.1, WP_093413471.1, WP_093413473.1, WP_093413482.1, WP_093422939.1, WP_093413488.1, WP_093415154.1, WP_093415608.1, WP_093418480.1, WP_093419222.1, WP_093420707.1